# 676747494 targets

Organism: Sisymbrium irio
Source: PlantRegMap
Method: promoter motif matches that lie in conserved elements or pass the FunTFBS conservation filter

Targets with a functional binding site (FunTFBS) (17):
676710016, 676781336, 676742348, 676743818, 676725944, 676708478, 676716526, 676744262, 676784518, 676720012, 676772022, 676710844, 676735776, 676761362, 676755884, 676768294, 676721130

Targets with a motif in a conserved element (46):
676754822, 676738020, 676724562, 676791446, 676744318, 676723036, 676781424, 676785574, 676716568, 676777790, 676722186, 676762530, 676720708, 676748084, 676758314, 676725592, 676789318, 676784678, 676784456, 676792760, 676744494, 676722206, 676791402, 676765352, 676717788,
676712682, 676726056, 676774286, 676789760, 676764340, 676788878, 676730956, 676713916, 676791986, 676786078, 676767492, 676780310, 676710022, 676759114, 676739252, 676739600, 676710020, 676791444, 676734608, 676709528, 676765466
